AGORA2 Lachnospira pectinoschiza ERR1022401: Thiamine metabolism
Organism: Lachnospira pectinoschiza ERR1022401
8 reactions and 11 genes.
Reactions are grouped by the subsystem they have in other AGORA2 strains.

reaction | equation | compartment | EC | gene rule | PMID
AHMMPS: 4-amino-5-hydroxymethyl-2-methylpyrimidine synthetase | 5-amino-1-(5-phospho-D-ribosyl)imidazole + Water -> 4-Amino-5-hydroxymethyl-2-methylpyrimidine + glycolaldehyde + 0.5 O2 + hydrogenphosphate | cytoplasm | - | ERR1022401.contigs.RAST.CDS.1745 | -
HMPK1: hydroxymethylpyrimidine kinase (ATP) | 4-Amino-5-hydroxymethyl-2-methylpyrimidine + ATP -> 4-Amino-2-methyl-5-phosphomethylpyrimidine + ADP + proton | cytoplasm | 2.7.1.49 | ERR1022401.contigs.RAST.CDS.1651 | -
PMPK: phosphomethylpyrimidine kinase | 4-Amino-2-methyl-5-phosphomethylpyrimidine + ATP -> 2-Methyl-4-amino-5-hydroxymethylpyrimidine diphosphate + ADP | cytoplasm | 2.7.4.7 | ERR1022401.contigs.RAST.CDS.1651 | -
TMPPP: thiamine-phosphate diphosphorylase | 2-Methyl-4-amino-5-hydroxymethylpyrimidine diphosphate + 4-Methyl-5-(2-phosphoethyl)-thiazole + proton -> Diphosphate + Thiamin monophosphate | cytoplasm | 2.5.1.3 | ERR1022401.contigs.RAST.CDS.2620 | -
AMPMS2: 4-amino-2-methyl-5-phosphomethylpyrimidine synthetase | 5-amino-1-(5-phospho-D-ribosyl)imidazole + Water + Nicotinamide adenine dinucleotide -> 4-Amino-2-methyl-5-phosphomethylpyrimidine + 2 Formate + 3 proton + Nicotinamide adenine dinucleotide - reduced | cytoplasm | - | - | -
HETZK: hydroxyethylthiazole kinase | 4-Methyl-5-(2-hydroxyethyl)-thiazole + ATP -> 4-Methyl-5-(2-phosphoethyl)-thiazole + ADP + proton | cytoplasm | 2.7.1.50 | ERR1022401.contigs.RAST.CDS.1397 | -
THZPSN: thiazole phosphate synthesis | ATP + L-cysteine + 1-deoxy-D-xylulose 5-phosphate + L-tyrosine -> 4-Hydroxy-benzyl alcohol + 4-Methyl-5-(2-phosphoethyl)-thiazole + L-alanine + AMP + Carbon dioxide + Water + proton + Diphosphate | cytoplasm | - | unknown gene and ERR1022401.contigs.RAST.CDS.2671 and ERR1022401.contigs.RAST.CDS.2403 and (ERR1022401.contigs.RAST.CDS.334 or ERR1022401.contigs.RAST.CDS.304 or ERR1022401.contigs.RAST.CDS.2623) and unknown gene and ERR1022401.contigs.RAST.CDS.2670 | -
TMDPK: Thiamin Pyrophosphokinase (Ec 2.7.6.2) | ATP + Thiamin -> AMP + proton + Thiamine diphosphate | cytoplasm | 2.7.6.2 | ERR1022401.contigs.RAST.CDS.406 | -

Genes: ERR1022401.contigs.RAST.CDS.1745, ERR1022401.contigs.RAST.CDS.1397, ERR1022401.contigs.RAST.CDS.1651, ERR1022401.contigs.RAST.CDS.2671, ERR1022401.contigs.RAST.CDS.2403, ERR1022401.contigs.RAST.CDS.334, ERR1022401.contigs.RAST.CDS.304, ERR1022401.contigs.RAST.CDS.2623, ERR1022401.contigs.RAST.CDS.2670, ERR1022401.contigs.RAST.CDS.406, ERR1022401.contigs.RAST.CDS.2620